Energy Metabolism in Salipaludibacillus aurantiacus S9
Subsystem of EMBL GEMs Salipaludibacillus aurantiacus S9, a genome-scale metabolic model of Salipaludibacillus aurantiacus S9. It holds 3 reactions and 11 genes.
The model file names no subsystems; reactions are grouped by the subsystem or pathway that their identifiers have in BiGG, VMH, KEGG or MetaCyc, so a group may be only a fragment of its pathway.

- FADH2 + Menaquinone 8 → FAD + Menaquinol 8 in the cytosol. Menaquinone:FAD oxidoreductase, encoded by WP_093052971.1 and WP_093054724.1 and WP_093054726.1.
- 2 H+ [cytosol] + H2 [cytosol] + Menaquinone 8 [cytosol] → Menaquinol 8 [cytosol] + 2 H+ [extracellular space]. Hydrogenase (menaquinone8: 2 protons), encoded by WP_093048819.1 and WP_093048822.1 and WP_093048825.1 and WP_093048828.1 and WP_093048831.1 and WP_093048834.1 and WP_093048837.1 and WP_093048840.1.
- FADH2 + 2 NAD+ + Ferredoxin (reduced form 4:2) ⇌ FAD + 2 NADH + Ferredoxin (oxidized form 4:2) in the cytosol. NAD:FAD oxidoreductase, encoded by WP_093054724.1 and WP_093054726.1.